Organism: Desulfobaculum bizertense DSM 18034. Proteins placed by automatic annotation (unreviewed entries).

Sub-pathway: 7,8-diaminononanoate from 8-amino-7-oxononanoate (SAM route)
Step 1 of 1: adenosylmethionine--8-amino-7-oxononanoate transaminase (EC 2.6.1.62). Genes: bioA (SAMN02745702_01843, A0A1T4W8J6)
  (8S)-8-amino-7-oxononanoate + S-adenosyl-L-methionine = S-adenosyl-4-methylsulfanyl-2-oxobutanoate + (7R,8S)-7,8-diammoniononanoate [RHEA:16861]

Sub-pathway: biotin from 7,8-diaminononanoate
Step 1 of 2: dethiobiotin synthase (EC 6.3.3.3). Genes: bioD (SAMN02745702_01844, A0A1T4W7R3)
  (7R,8S)-7,8-diammoniononanoate + CO2 + ATP = (4R,5S)-dethiobiotin + ADP + phosphate + 3 H(+) [RHEA:15805]
Step 2 of 2: biotin synthase (EC 2.8.1.6). Genes: bioB (SAMN02745702_02052, A0A1T4WC30)
  (4R,5S)-dethiobiotin + (sulfur carrier)-SH + 2 reduced [2Fe-2S]-[ferredoxin] + 2 S-adenosyl-L-methionine = (sulfur carrier)-H + biotin + 2 5'-deoxyadenosine + 2 L-methionine + 2 oxidized [2Fe-2S]-[ferredoxin] [RHEA:22060]

Pathway: biotin biosynthesis (cofactor biosynthesis) in Desulfobaculum bizertense DSM 18034.
